MapMan bin: Phytohormone action > cytokinin > perception and signal transduction > signal transducer (AHP)
Species: Daucus carota
Database: MapMan bin assignment (PLAZA 5.0)
Identifier: 11.4.2.2
Parent bin: Phytohormone action > cytokinin > perception and signal transduction

Genes assigned to this bin (13):
DCAR_002772, DCAR_004461, DCAR_005829, DCAR_007045, DCAR_016262, DCAR_021343, DCAR_023279, DCAR_023533, DCAR_026351, DCAR_027122, DCAR_027123, DCAR_027124, DCAR_028440
